Arabinogalactan biosynthesis - Mycobacterium - Bifidobacterium aquikefiricola
KEGG pathway baqk00572
Organism: Bifidobacterium aquikefiricola (Prokaryotes > Bacteria > Actinomycetota > Bifidobacterium)
The steps and any description are KEGG's general ones. This genome's genes are matched to them by orthology.
Only part of this genome's gene assignments is listed here.
Class: Metabolism > Glycan biosynthesis and metabolism

Reactions
Decaprenol phosphate + UDP-N-acetyl-D-glucosamine => GlcNAc-pyrophosphoryldecaprenol. UDP-N-acetyl-D-glucosamine + Decaprenol phosphate <=> UMP + GlcNAc-pyrophosphoryldecaprenol (R12075, EC 2.7.8.35). Catalysed by UDP-GlcNAc:undecaprenyl-phosphate/decaprenyl-phosphate GlcNAc-1-phosphate transferase: QN215_03500.
